Fe-Mo cofactor biosynthesis in Anaerotignum neopropionicum

Class: Cofactor biosynthesis. Proteins placed by automatic annotation (unreviewed entries).

Other members. Genes: nifD_2 (CLNEO_16710, A0A136WEZ8)
